Nicotinate and nicotinamide metabolism - Micromonospora sp. HM134
KEGG pathway mich00760
Organism: Micromonospora sp. HM134 (Prokaryotes > Bacteria > Actinomycetota > Micromonospora)
Genes are placed on KEGG's reference pathway by orthology. The organism may not use every step.
Class: Metabolism > Metabolism of cofactors and vitamins

NAD biosynthesis, aspartate => quinolinate => NAD (module M00115, complete in this genome)
Step 1: L-Aspartate => Iminoaspartate. L-Aspartate + Oxygen <=> Iminoaspartate + Hydrogen peroxide (R00481, EC 1.4.3.16). Catalysed by L-aspartate oxidase: FJK98_30420.
Step 2: Iminoaspartate => Quinolinate. Quinolinate + 2 H2O + Orthophosphate <=> Iminoaspartate + Glycerone phosphate (R04292, EC 2.5.1.72). Catalysed by quinolinate synthase: nadA (FJK98_24295).
Step 3: Quinolinate => Nicotinate D-ribonucleotide. Nicotinate D-ribonucleotide + Diphosphate + CO2 <=> Quinolinate + 5-Phospho-alpha-D-ribose 1-diphosphate (R03348, EC 2.4.2.19). Catalysed by nicotinate-nucleotide pyrophosphorylase (carboxylating): nadC (FJK98_30415).
Step 4: Nicotinate D-ribonucleotide <=> Deamino-NAD+. ATP + Nicotinate D-ribonucleotide <=> Diphosphate + Deamino-NAD+ (R03005, EC 2.7.7.18). Catalysed by nicotinate-nucleotide adenylyltransferase: FJK98_25785.
Step 5: Deamino-NAD+ => NAD+. ATP + Deamino-NAD+ + L-Glutamine + H2O <=> AMP + Diphosphate + NAD+ + L-Glutamate (R00257, EC 6.3.5.1). Catalysed by NAD+ synthase (glutamine-hydrolysing): FJK98_24535.

Further reactions
  Maleamate => Maleic acid. Maleic acid + Ammonia <=> Maleamate + H2O (R03540, EC 3.5.1.107). Catalysed by maleamate amidohydrolase: FJK98_11805.
  Succinate semialdehyde => Succinate. Succinate semialdehyde + NAD+ + H2O <=> Succinate + NADH + H+ (R00713, EC 1.2.1.16). Catalysed by succinate-semialdehyde dehydrogenase / glutarate-semialdehyde dehydrogenase: FJK98_10165, FJK98_21340, FJK98_26815.
  Succinate semialdehyde => Succinate. Succinate semialdehyde + NADP+ + H2O <=> Succinate + NADPH + H+ (R00714, EC 1.2.1.16, 1.2.1.79). Catalysed by succinate-semialdehyde dehydrogenase / glutarate-semialdehyde dehydrogenase: FJK98_10165, FJK98_21340, FJK98_26815.
  Nicotinate D-ribonucleotide <=> Nicotinate. Nicotinate D-ribonucleotide + Diphosphate + ADP + Orthophosphate <=> Nicotinate + 5-Phospho-alpha-D-ribose 1-diphosphate + ATP + H2O + H+ (R01724, EC 6.3.4.21). Catalysed by nicotinate phosphoribosyltransferase: FJK98_05870.
  Nicotinate D-ribonucleotide => Nicotinate D-ribonucleoside. Nicotinate D-ribonucleotide + H2O <=> Nicotinate D-ribonucleoside + Orthophosphate (R03346, EC 3.1.3.5). Catalysed by 5'-nucleotidase: FJK98_28295; 5'-nucleotidase: FJK98_22700.
  Nicotinate D-ribonucleoside <=> Nicotinate. Nicotinate D-ribonucleoside + Orthophosphate <=> Nicotinate + alpha-D-Ribose 1-phosphate + H+ (R02295, EC 2.4.2.1). Catalysed by purine-nucleoside phosphorylase: deoD (FJK98_31115).
  Deamino-NAD+ => Nicotinate D-ribonucleotide. Deamino-NAD+ + H2O <=> AMP + Nicotinate D-ribonucleotide (R03004, EC 3.6.1.22). Catalysed by NAD+ diphosphatase: nudC (FJK98_04745), nudC (FJK98_27780).
  Nicotinamide => Nicotinate. Nicotinamide + H2O <=> Nicotinate + Ammonia (R01268, EC 3.5.1.19). Catalysed by nicotinamidase/pyrazinamidase: FJK98_05865.
  NAD+ => Nicotinamide D-ribonucleotide. NAD+ + H2O <=> AMP + Nicotinamide D-ribonucleotide (R00103, EC 3.6.1.22). Catalysed by NAD+ diphosphatase: nudC.
  Nicotinamide D-ribonucleotide <=> NAD+. ATP + Nicotinamide D-ribonucleotide <=> Diphosphate + NAD+ (R00137, EC 2.7.7.18). Catalysed by nicotinate-nucleotide adenylyltransferase: FJK98_25785.
  NAD+ => NADP+. ATP + NAD+ <=> ADP + NADP+ (R00104, EC 2.7.1.23). Catalysed by NAD+ kinase: FJK98_11350.
  NAD+ <=> NADP+. NADPH + NAD+ <=> NADP+ + NADH (R00112, EC 1.6.1.1). Catalysed by NAD(P) transhydrogenase: FJK98_19080.
  Nicotinamide D-ribonucleotide => Nicotinate D-ribonucleotide. Nicotinamide D-ribonucleotide + H2O <=> Nicotinate D-ribonucleotide + Ammonia (R02322, EC 3.5.1.42). Catalysed by nicotinamide-nucleotide amidase: FJK98_07970.
  Nicotinamide D-ribonucleotide => Nicotinamide-beta-riboside. Nicotinamide D-ribonucleotide + H2O <=> Nicotinamide-beta-riboside + Orthophosphate (R02323, EC 3.1.3.5). Catalysed by 5'-nucleotidase: FJK98_28295; 5'-nucleotidase: FJK98_22700.
  Nicotinamide-beta-riboside <=> Nicotinamide. Nicotinamide-beta-riboside + Orthophosphate <=> Nicotinamide + alpha-D-Ribose 1-phosphate (R02294, EC 2.4.2.1). Catalysed by purine-nucleoside phosphorylase: deoD.

Compounds on the reference map, across all species
NAD+; NADP+; Pyruvate; Succinate; L-Aspartate; Glycerone phosphate; Fumarate; Nicotinamide; Propanoate; Succinate semialdehyde; Nicotinate; 4-Aminobutanoate; Nicotinamide D-ribonucleotide; Nicotine; Deamino-NAD+; 2,3-Dimethylmaleate; 6-Hydroxynicotinate; (S)-6-Hydroxynicotine; 2,5-Dihydroxypyridine; Nicotinate D-ribonucleotide; 6-Hydroxypseudooxynicotine; Maleic acid; Maleamate; Methylitaconate; 1-Methylnicotinamide; 2-Methyleneglutarate; (R)-6-Hydroxynicotine; 2,6-Dihydroxypyridine; Nicotinamide-beta-riboside; 2,3,6-Trihydroxypyridine; (2R,3S)-2,3-Dimethylmalate; Quinolinate; 6-Oxo-1,4,5,6-tetrahydronicotinate; Nicotinurate; Iminoaspartate; Nicotinate D-ribonucleoside; N1-Methyl-2-pyridone-5-carboxamide; N1-Methyl-4-pyridone-5-carboxamide; 1-Methylpyrrolinium; 2,6-Dihydroxynicotinate; 2,6-Dihydroxypseudooxynicotine; 4-Methylaminobutyrate; 2,6-Dihydroxy-N-methylmyosmine; Blue pigment; 2-Formylglutarate; (R)-Nicotine; (S)-2-(Hydroxymethyl)glutarate; N-Formylmaleamic acid; 4-Oxo-1-(3-pyridyl)-1-butanone; 3-Succinoylpyridine; 6-Hydroxy-3-succinoylpyridine; Pseudooxynicotine; 3,3'-Bipyridine-2,2',5,5',6,6'-hexol; 5-(N-Methyl-4,5-dihydro-1H-pyrrol-2-yl)pyridin-2-ol; N-Methylmyosmine

Modules complete in this genome
  NAD biosynthesis, aspartate => quinolinate => NAD (M00115)

Related pathways
  Citrate cycle (TCA cycle); Alanine, aspartate and glutamate metabolism; Tryptophan metabolism; Pyruvate metabolism; C5-Branched dibasic acid metabolism
